Lipopolysaccharide biosynthesis in Proteus columbae

Class: Bacterial outer membrane biogenesis. Proteins placed by automatic annotation (unreviewed entries).

Member: 3-deoxy-manno-octulosonate-8-phosphatase (EC 3.1.3.45). Genes: kdsC (F1325_02615, A0A6I7D3X1)
  3-deoxy-alpha-D-manno-2-octulosonate-8-phosphate + H2O = 3-deoxy-alpha-D-manno-oct-2-ulosonate + phosphate [RHEA:11500]
Member: 3-deoxy-8-phosphooctulonate synthase (EC 2.5.1.55). Genes: kdsA (F1325_10175, A0A6I7D4Q2)
  D-arabinose 5-phosphate + phosphoenolpyruvate + H2O = 3-deoxy-alpha-D-manno-2-octulosonate-8-phosphate + phosphate [RHEA:14053]
Member: UDP-glucuronic acid oxidase (UDP-4-keto-hexauronic acid decarboxylating) (EC 1.1.1.305); UDP-4-amino-4-deoxy-L-arabinose formyltransferase (EC 2.1.2.13). Genes: arnA (F1325_08400, A0A6I7D3Z2)
  UDP-alpha-D-glucuronate + NAD(+) = UDP-beta-L-threo-pentopyranos-4-ulose + CO2 + NADH [RHEA:24702]
  UDP-4-amino-4-deoxy-beta-L-arabinose + (6R)-10-formyltetrahydrofolate = UDP-4-deoxy-4-formamido-beta-L-arabinose + (6S)-5,6,7,8-tetrahydrofolate + H(+) [RHEA:24706]
Member: UDP-4-amino-4-deoxy-L-arabinose aminotransferase (EC 2.6.1.87). Genes: arnB (F1325_08390, A0A6I7DCG8)
  UDP-4-amino-4-deoxy-beta-L-arabinose + 2-oxoglutarate = UDP-beta-L-threo-pentopyranos-4-ulose + L-glutamate [RHEA:24710]
Member: undecaprenyl-phosphate 4-deoxy-4-formamido-L-arabinose transferase (EC 2.4.2.53). Genes: arnC (F1325_08395, A0A6I7DBR0)
  UDP-4-deoxy-4-formamido-beta-L-arabinose + di-trans,octa-cis-undecaprenyl phosphate = 4-deoxy-4-formamido-alpha-L-arabinopyranosyl di-trans,octa-cis-undecaprenyl phosphate + UDP [RHEA:27722]
Member: 4-deoxy-4-formamido-L-arabinose-phosphoundecaprenol deformylase (EC 3.5.1.n3). Genes: arnD (F1325_08405, A0A6I7DAK7)
  4-deoxy-4-formamido-alpha-L-arabinopyranosyl di-trans,octa-cis-undecaprenyl phosphate + H2O = 4-amino-4-deoxy-alpha-L-arabinopyranosyl di-trans,octa-cis-undecaprenyl phosphate + formate [RHEA:27734]
Member: Kdo2-lipid IVA acyltransferase (EC 2.3.1.241). Genes: lpxL (F1325_06750, A0A6I7D889), lpxL (F1325_11980, A0A6I7DCH4)
  an alpha-Kdo-(2->4)-alpha-Kdo-(2->6)-lipid IVA + a fatty acyl-[ACP] = an alpha-Kdo-(2->4)-alpha-Kdo-(2->6)-(acyl)-lipid IVA + holo-[ACP] [RHEA:69396]
Member: acyl-Kdo2-lipid IVA acyltransferase (EC 2.3.1.243). Genes: lpxM (F1325_10010, A0A6I7D4M4)
  an alpha-Kdo-(2->4)-alpha-Kdo-(2->6)-(acyl)-lipid IVA + a fatty acyl-[ACP] = an alpha-Kdo-(2->4)-alpha-Kdo-(2->6)-lipid A + holo-[ACP] [RHEA:69400]
Member: Kdo2-lipid A phosphotransferase (EC 2.7.4.29). Genes: lpxT (F1325_07110, A0A6I7D9R7)
  an alpha-Kdo-(2->4)-alpha-Kdo-(2->6)-lipid A + di-trans,octa-cis-undecaprenyl diphosphate = an alpha-D-Kdo-(2->4)-alpha-D-Kdo-(2->6)-lipid A 1-diphosphate + di-trans,octa-cis-undecaprenyl phosphate [RHEA:74291]
Other members. Genes: arnF (F1325_08420, A0A6I7D870), arnE (F1325_08415, A0A6I7D989)
